Organism: Antarcticibacterium flavum. Proteins placed by automatic annotation (unreviewed entries).

Other members. Genes: FHG64_09435 (A0A5B7X4E7)

Pathway: UDP-alpha-D-xylose biosynthesis (nucleotide-sugar biosynthesis) in Antarcticibacterium flavum.
